# N-Glycan biosynthesis - Cotesia glomerata
KEGG pathway cglo00510
Organism: Cotesia glomerata (Eukaryotes > Animals > Insects > Hymenoptera)
Genes are placed on KEGG's reference pathway by orthology. The organism may not use every step.
Only part of this genome's gene assignments is listed here.
Class: Metabolism > Glycan biosynthesis and metabolism

N-glycans or asparagine-linked glycans are major constituents of glycoproteins in eukaryotes. N-glycans are covalently attached to asparagine with the consensus sequence of Asn-X-Ser/Thr by an N-glycosidic bond, GlcNAc b1- Asn. Biosynthesis of N-glycans begins on the cytoplasmic face of the ER membrane with the transferase reaction of UDP-GlcNAc and the lipid-like precursor P-Dol (dolichol phosphate) to generate GlcNAc a1- PP-Dol. After sequential addition of monosaccharides by ALG glycosyltransferases, the N-glycan precursor is attached by the OST (oligosaccharyltransferase) complex to the polypeptide chain that is being synthesized and translocated through the ER membrane. The protein-bound N-glycan precursor is subsequently trimmed, extended, and modified in the ER and Golgi by a complex series of reactions catalyzed by membrane-bound glycosidases and glycosyltransferases. N-glycans thus synthesized are classified into three types: high-mannose type, complex type, and hybrid type. Defects in N-glycan biosynthesis lead to a variety of human diseases known as congenital disorders of glycosylation.

N-glycan precursor biosynthesis (module M00055, complete in this genome):
1. Dolichyl phosphate => N-Acetyl-D-glucosaminyldiphosphodolichol. UDP-N-acetyl-alpha-D-glucosamine + Dolichyl phosphate <=> UMP + N-Acetyl-D-glucosaminyldiphosphodolichol (R05969, EC 2.7.8.15). Catalysed by UDP-N-acetylglucosamine--dolichyl-phosphate N-acetylglucosaminephosphotransferase: Alg7 (123259842).
2. N-Acetyl-D-glucosaminyldiphosphodolichol => N,N'-Chitobiosyldiphosphodolichol. UDP-N-acetyl-D-glucosamine + N-Acetyl-D-glucosaminyldiphosphodolichol <=> UDP + N,N'-Chitobiosyldiphosphodolichol (R05970, EC 2.4.1.141). Catalysed by beta-1,4-N-acetylglucosaminyltransferase: Alg13 (123262146), 123264262; beta-1,4-N-acetylglucosaminyltransferase: Alg14 (123270837).
3. N,N'-Chitobiosyldiphosphodolichol => (GlcNAc)2 (Man)1 (PP-Dol)1. GDP-D-mannose + N,N'-Chitobiosyldiphosphodolichol <=> GDP + G00003 (R05972, EC 2.4.1.142). Catalysed by beta-1,4-mannosyltransferase: Alg1 (123268799).
4. (GlcNAc)2 (Man)1 (PP-Dol)1 => (GlcNAc)2 (Man)2 (PP-Dol)1. GDP-D-mannose + G00003 <=> GDP + G00004 (R05973, EC 2.4.1.132). Catalysed by alpha-1,3/alpha-1,6-mannosyltransferase: Alg2 (123259282).
5. (GlcNAc)2 (Man)2 (PP-Dol)1 => (GlcNAc)2 (Man)3 (PP-Dol)1. GDP-D-mannose + G00004 <=> GDP + G00005 (R06238, EC 2.4.1.257). Catalysed by alpha-1,3/alpha-1,6-mannosyltransferase: Alg2.
6. (GlcNAc)2 (Man)3 (PP-Dol)1 => (GlcNAc)2 (Man)4 (PP-Dol)1. G00005 + GDP-D-mannose <=> G10526 + GDP (R06127, EC 2.4.1.131). Catalysed by alpha-1,2-mannosyltransferase: Alg11 (123261910).
7. (GlcNAc)2 (Man)4 (PP-Dol)1 => (GlcNAc)2 (Man)5 (PP-Dol)1. G10526 + GDP-D-mannose <=> G00006 + GDP (R06128, EC 2.4.1.131). Catalysed by alpha-1,2-mannosyltransferase: Alg11.
8. (GlcNAc)2 (Man)5 (PP-Dol)1 => (GlcNAc)2 (Man)6 (PP-Dol)1. Dolichyl phosphate D-mannose + G00006 <=> Dolichyl phosphate + G10595 (R06258, EC 2.4.1.258). Catalysed by alpha-1,3-mannosyltransferase: Alg3 (123259474).
9. (GlcNAc)2 (Man)6 (PP-Dol)1 => (GlcNAc)2 (Man)7 (PP-Dol)1. Dolichyl phosphate D-mannose + G10595 <=> Dolichyl phosphate + G10596 (R06259, EC 2.4.1.259). Catalysed by alpha-1,2-mannosyltransferase: Alg9 (123261853).
10. (GlcNAc)2 (Man)7 (PP-Dol)1 => (GlcNAc)2 (Man)8 (PP-Dol)1. Dolichyl phosphate D-mannose + G10596 <=> Dolichyl phosphate + G10597 (R06260, EC 2.4.1.260). Catalysed by alpha-1,6-mannosyltransferase: Alg12 (123275086).
11. (GlcNAc)2 (Man)8 (PP-Dol)1 => (GlcNAc)2 (Man)9 (PP-Dol)1. Dolichyl phosphate D-mannose + G10597 <=> Dolichyl phosphate + G00007 (R06261, EC 2.4.1.261). Catalysed by alpha-1,2-mannosyltransferase: Alg9.
12. From the substrate of step 1: Dolichyl phosphate => Dolichyl beta-D-glucosyl phosphate. UDP-glucose + Dolichyl phosphate <=> UDP + Dolichyl beta-D-glucosyl phosphate (R01005, EC 2.4.1.117). Catalysed by dolichyl-phosphate beta-glucosyltransferase: wol (123260943).
13. Dolichyl beta-D-glucosyl phosphate + (GlcNAc)2 (Man)9 (PP-Dol)1 => (Glc)1 (GlcNAc)2 (Man)9 (PP-Dol)1. Dolichyl D-glucosyl phosphate + G00007 <=> Dolichyl phosphate + G10598 (R06262, EC 2.4.1.267). Catalysed by alpha-1,3-glucosyltransferase: gny (123262442).
14. (Glc)1 (GlcNAc)2 (Man)9 (PP-Dol)1 => (Glc)2 (GlcNAc)2 (Man)9 (PP-Dol)1. Dolichyl D-glucosyl phosphate + G10598 <=> Dolichyl phosphate + G10599 (R06263, EC 2.4.1.265). Catalysed by alpha-1,3-glucosyltransferase: xit (123261816).
15. (Glc)2 (GlcNAc)2 (Man)9 (PP-Dol)1 => (Glc)3 (GlcNAc)2 (Man)9 (PP-Dol)1. Dolichyl D-glucosyl phosphate + G10599 <=> Dolichyl phosphate + G00008 (R06264, EC 2.4.1.256). Catalysed by alpha-1,2-glucosyltransferase: Alg10 (123260035).

N-glycan precursor trimming (module M00073, complete in this genome):
1. (Glc)3 (GlcNAc)2 (Man)9 (Asn)1 => (Glc)2 (GlcNAc)2 (Man)9 (Asn)1. H2O + G00009 <=> beta-D-Glucose + G00171 (R05979, EC 3.2.1.106). Catalysed by mannosyl-oligosaccharide glucosidase: GCS1 (123265664).
2. (Glc)2 (GlcNAc)2 (Man)9 (Asn)1 => (Glc)1 (GlcNAc)2 (Man)9 (Asn)1. H2O + G00171 <=> D-Glucose + G00010 (R05980, EC 3.2.1.207). Catalysed by mannosyl-oligosaccharide alpha-1,3-glucosidase: GCS2alpha (123258800).
3. (Glc)1 (GlcNAc)2 (Man)9 (Asn)1 => (GlcNAc)2 (Man)9 (Asn)1. H2O + G00010 <=> D-Glucose + G00011 (R05981, EC 3.2.1.207). Catalysed by mannosyl-oligosaccharide alpha-1,3-glucosidase: GCS2alpha.
4. (GlcNAc)2 (Man)9 (Asn)1 => (GlcNAc)2 (Man)8 (Asn)1. H2O + G00011 <=> D-Mannose + G10694 (R06722, EC 3.2.1.209). Catalysed by endoplasmic reticulum Man9GlcNAc2 1,2-alpha-mannosidase: alpha-Man-Ib (123267022).
5. (GlcNAc)2 (Man)8 (Asn)1 => (GlcNAc)2 (Man)5 (Asn)1. G10694 + 3 H2O <=> G00012 + 3 D-Mannose (R12479, EC 3.2.1.113). Catalysed by mannosyl-oligosaccharide alpha-1,2-mannosidase: alpha-Man-Ia (123264423).

Further reactions:
* (GlcNAc)3 (Man)3 (Asn)1 => (GlcNAc)4 (Man)3 (Asn)1. UDP-N-acetyl-D-glucosamine + G00014 <=> UDP + G00015 (R05985, EC 2.4.1.143). Catalysed by alpha-1,6-mannosyl-glycoprotein beta-1,2-N-acetylglucosaminyltransferase: Mgat2 (123264115).
* (GlcNAc)4 (Man)3 (Asn)1 => (GlcNAc)5 (Man)3 (Asn)1. UDP-N-acetyl-D-glucosamine + G00015 <=> UDP + G00019 (R05986, EC 2.4.1.144). Catalysed by beta-1,4-mannosyl-glycoprotein beta-1,4-N-acetylglucosaminyltransferase: Mgat3 (123259841).
* (GlcNAc)4 (Man)3 (Asn)1 => (GlcNAc)5 (Man)3 (Asn)1. UDP-N-acetyl-D-glucosamine + G00015 <=> UDP + G00020 (R05987, EC 2.4.1.145). Catalysed by alpha-1,3-mannosylglycoprotein beta-1,4-N-acetylglucosaminyltransferase A/B: Mgat4a (123262004).
* (GlcNAc)4 (Man)3 (Asn)1 => Core fucose. GDP-L-fucose + G00015 <=> GDP + Core fucose (R05988, EC 2.4.1.68). Catalysed by glycoprotein 6-alpha-L-fucosyltransferase: FucT6 (123261113).
* (Glc)3 (GlcNAc)2 (Man)9 (PP-Dol)1 + Protein asparagine => Dolichyl diphosphate + (Glc)3 (GlcNAc)2 (Man)9 (Asn)1. Protein asparagine + G00008 <=> Dolichyl diphosphate + G00009 (R05976, EC 2.4.99.18). Catalysed by dolichyl-diphosphooligosaccharide---protein glycosyltransferase subunit 4: 123275540; dolichyl-diphosphooligosaccharide---protein glycosyltransferase: Stt3A (123262653); dolichyl-diphosphooligosaccharide---protein glycosyltransferase subunit 1 (ribophorin I): Rpn1 (123263036); dolichyl-diphosphooligosaccharide---protein glycosyltransferase subunit 2 (ribophorin II): OstDelta (123262714); dolichyl-diphosphooligosaccharide---protein glycosyltransferase subunit DAD1/OST2: Dad1 (123259580); dolichyl-diphosphooligosaccharide---protein glycosyltransferase subunit DDOST/WBP1: Ost48 (123259494); dolichyl-diphosphooligosaccharide---protein glycosyltransferase subunit MAGT1/TUSC3: Ostgamma (123267867); oligosaccharyltransferase complex subunit OSTC: 123268376; transmembrane protein 258: kud (123260727); dolichyl-diphosphooligosaccharide--protein glycosyltransferase subunit KCP2: 123258749.
* Dolichol => Dolichyl phosphate. CTP + Dolichol <=> CDP + Dolichyl phosphate (R01018, EC 2.7.1.108). Catalysed by dolichol kinase: Dolk (123260156).
* GDP-mannose + Dolichyl phosphate => Dolichyl phosphate D-mannose. GDP-mannose + Dolichyl phosphate <=> GDP + Dolichyl phosphate D-mannose (R01009, EC 2.4.1.83). Catalysed by dolichol-phosphate mannosyltransferase: Dpm1 (123275325); dolichol-phosphate mannosyltransferase subunit 3: Dpm3 (123262927).
* (GlcNAc)2 (Man)5 (Asn)1 => (GlcNAc)3 (Man)5 (Asn)1. UDP-N-acetyl-D-glucosamine + G00012 <=> UDP + G00013 (R05983, EC 2.4.1.101). Catalysed by alpha-1,3-mannosyl-glycoprotein beta-1,2-N-acetylglucosaminyltransferase: Mgat1 (123268773).
* Dolichyl diphosphate => Dolichyl phosphate. Dolichyl diphosphate + H2O <=> Dolichyl phosphate + Orthophosphate (R01004, EC 3.6.1.43). Catalysed by dolichyldiphosphatase: 123268692.
* Polyprenol => Dolichol. Dolichol + NADP+ <=> Polyprenol + NADPH + H+ (R12299, EC 1.3.1.94). Catalysed by 3-oxo-5-alpha-steroid 4-dehydrogenase 3 / polyprenol reductase: 123267885.
* ditrans,polycis-Polyprenal => Dolichal. Dolichal + NADP+ <=> ditrans,polycis-Polyprenal + NADPH + H+ (R13444, EC 1.3.1.94). Catalysed by 3-oxo-5-alpha-steroid 4-dehydrogenase 3 / polyprenol reductase: 123267885.

Interactions and regulation (reference wiring, genes placed by orthology):
* alpha-Man-Ib is linked to alpha-Man-Ia (relation type not given).
* alpha-Man-Ia is linked to Mgat1 (relation type not given).

Modules complete in this genome:
* N-glycan precursor biosynthesis (M00055)
* N-glycosylation by oligosaccharyltransferase (M00072)
* N-glycan precursor trimming (M00073)
